Lysine biosynthesis - Natronomonas moolapensis
KEGG pathway nmo00300
Organism: Natronomonas moolapensis (Prokaryotes > Archaea > Methanobacteriota > Natronomonas)
Projected from a reference pathway through KEGG orthologs, so not all of it need apply to this organism.
Class: Metabolism > Amino acid metabolism

Lysine biosynthesis, succinyl-DAP pathway, aspartate => lysine (module M00016, partly present)
1. L-Aspartate => 4-Phospho-L-aspartate. ATP + L-Aspartate <=> ADP + 4-Phospho-L-aspartate (R00480, EC 2.7.2.4). Catalysed by aspartate kinase: lysC (Nmlp_1034).
2. 4-Phospho-L-aspartate => L-Aspartate 4-semialdehyde. L-Aspartate 4-semialdehyde + Orthophosphate + NADP+ <=> 4-Phospho-L-aspartate + NADPH + H+ (R02291, EC 1.2.1.11). Catalysed by aspartate-semialdehyde dehydrogenase: asd (Nmlp_3475).
3. L-Aspartate 4-semialdehyde => (2S,4S)-4-Hydroxy-2,3,4,5-tetrahydrodipicolinate. L-Aspartate 4-semialdehyde + Pyruvate <=> (2S,4S)-4-Hydroxy-2,3,4,5-tetrahydrodipicolinate + H2O (R10147, EC 4.3.3.7). Catalysed by 4-hydroxy-tetrahydrodipicolinate synthase: dapA (Nmlp_2977).
4. (2S,4S)-4-Hydroxy-2,3,4,5-tetrahydrodipicolinate => 2,3,4,5-Tetrahydrodipicolinate. 2,3,4,5-Tetrahydrodipicolinate + NAD+ + H2O <=> (2S,4S)-4-Hydroxy-2,3,4,5-tetrahydrodipicolinate + NADH + H+ (R04198, EC 1.17.1.8). Catalysed by 4-hydroxy-tetrahydrodipicolinate reductase: dapB (Nmlp_2976). Alternatively: 2,3,4,5-Tetrahydrodipicolinate + NADP+ + H2O <=> (2S,4S)-4-Hydroxy-2,3,4,5-tetrahydrodipicolinate + NADPH + H+ (R04199, EC 1.17.1.8). Catalysed by 4-hydroxy-tetrahydrodipicolinate reductase: dapB.
5. 2,3,4,5-Tetrahydrodipicolinate => N-Succinyl-2-L-amino-6-oxoheptanedioate. Succinyl-CoA + 2,3,4,5-Tetrahydrodipicolinate + H2O <=> CoA + N-Succinyl-2-L-amino-6-oxoheptanedioate (R04365, EC 2.3.1.117). Catalysed by 2,3,4,5-tetrahydropyridine-2,6-dicarboxylate N-succinyltransferase: dapD (Nmlp_2355).
6. N-Succinyl-2-L-amino-6-oxoheptanedioate <=> N-Succinyl-LL-2,6-diaminoheptanedioate. Reaction R04475. No gene is listed for this step.
7. N-Succinyl-LL-2,6-diaminoheptanedioate => LL-2,6-Diaminoheptanedioate. N-Succinyl-LL-2,6-diaminoheptanedioate + H2O <=> Succinate + LL-2,6-Diaminoheptanedioate (R02734, EC 3.5.1.18). Catalysed by succinyl-diaminopimelate desuccinylase: Nmlp_2332.
8. LL-2,6-Diaminoheptanedioate <=> meso-2,6-Diaminoheptanedioate. Reaction R02735. No gene is listed for this step.
9. meso-2,6-Diaminoheptanedioate => L-Lysine. meso-2,6-Diaminoheptanedioate <=> L-Lysine + CO2 (R00451, EC 4.1.1.20). Catalysed by diaminopimelate decarboxylase: lysA (Nmlp_2993).

Lysine biosynthesis, mediated by LysW, 2-aminoadipate => lysine (module M00031, partly present)
1. L-2-Aminoadipate => LysW-gamma-L-alpha-aminoadipate. Reaction R09775. No gene is listed for this step.
2. LysW-gamma-L-alpha-aminoadipate => LysW-gamma-L-alpha-aminoadipyl 6-phosphate. LysW-gamma-L-alpha-aminoadipate + ATP <=> LysW-gamma-L-alpha-aminoadipyl 6-phosphate + ADP (R09776, EC 2.7.2.17). Catalysed by [amino group carrier protein]-L-2-aminoadipate/L-glutamate 6-kinase: argB (Nmlp_1241).
3. LysW-gamma-L-alpha-aminoadipyl 6-phosphate => LysW-gamma-L-alpha-aminoadipate 6-semialdehyde. LysW-gamma-L-alpha-aminoadipyl 6-phosphate + NADPH + H+ <=> LysW-gamma-L-alpha-aminoadipate 6-semialdehyde + NADP+ + Orthophosphate (R09777, EC 1.2.1.103). Catalysed by [amino group carrier protein]-6-phospho-L-2-aminoadipate/5-phospho-L-glutamate reductase: argC (Nmlp_1242).
4. LysW-gamma-L-alpha-aminoadipate 6-semialdehyde => LysW-gamma-L-lysine. LysW-gamma-L-alpha-aminoadipate 6-semialdehyde + L-Glutamate <=> LysW-gamma-L-lysine + 2-Oxoglutarate (R09778, EC 2.6.1.118). Catalysed by [amino-group carrier protein]-gamma-(L-lysyl/L-ornithyl)-L-glutamate aminotransferase: argD (Nmlp_1240).
5. LysW-gamma-L-lysine => L-Lysine. LysW-gamma-L-lysine + H2O <=> L-Lysine + alpha-Aminoadipate carrier protein LysW (R09779, EC 3.5.1.130). Catalysed by [amino group carrier protein]-lysine/ornithine hydrolase: argE (Nmlp_1239).

Further reactions
- L-Homoserine <=> L-Aspartate 4-semialdehyde. L-Homoserine + NAD+ <=> L-Aspartate 4-semialdehyde + NADH + H+ (R01773, EC 1.1.1.3). Catalysed by homoserine dehydrogenase: hom (Nmlp_3832).
- L-Homoserine <=> L-Aspartate 4-semialdehyde. L-Homoserine + NADP+ <=> L-Aspartate 4-semialdehyde + NADPH + H+ (R01775, EC 1.1.1.3). Catalysed by homoserine dehydrogenase: hom.

Other genes on the map
- argW (Nmlp_1244): probable biosynthetic carrier protein ArgW [K05826]
